Organism: Paenibacillus dendrobii. Proteins placed by automatic annotation (unreviewed entries).

Sub-pathway: 2-hydroxy-3-oxobutyl phosphate from D-ribulose 5-phosphate
Step 1 of 1: 3,4-dihydroxy-2-butanone-4-phosphate synthase (EC 4.1.99.12); GTP cyclohydrolase II (EC 3.5.4.25). Genes: ribBA (GRF59_14285, A0A7X3IJD5)
  D-ribulose 5-phosphate = (2S)-2-hydroxy-3-oxobutyl phosphate + formate + H(+) [RHEA:18457]
  GTP + 4 H2O = 2,5-diamino-6-hydroxy-4-(5-phosphoribosylamino)-pyrimidine + formate + 2 phosphate + 3 H(+) [RHEA:23704]

Sub-pathway: 5-amino-6-(D-ribitylamino)uracil from GTP
Step 2 of 4: diaminohydroxyphosphoribosylaminopyrimidine deaminase (EC 3.5.4.26); 5-amino-6-(5-phosphoribosylamino)uracil reductase (EC 1.1.1.193). Genes: ribD (GRF59_14295, A0A7X3IIX1)
  2,5-diamino-6-hydroxy-4-(5-phosphoribosylamino)-pyrimidine + H2O + H(+) = 5-amino-6-(5-phospho-D-ribosylamino)uracil + NH4(+) [RHEA:21868]
  5-amino-6-(5-phospho-D-ribitylamino)uracil + NADP(+) = 5-amino-6-(5-phospho-D-ribosylamino)uracil + NADPH + H(+) [RHEA:17845]

Sub-pathway: riboflavin from 2-hydroxy-3-oxobutyl phosphate and 5-amino-6-(D-ribitylamino)uracil
Step 1 of 2: 6,7-dimethyl-8-ribityllumazine synthase (EC 2.5.1.78). Genes: ribH (GRF59_14280, A0A7X3IIX7)
  (2S)-2-hydroxy-3-oxobutyl phosphate + 5-amino-6-(D-ribitylamino)uracil = 6,7-dimethyl-8-(1-D-ribityl)lumazine + phosphate + 2 H2O + H(+) [RHEA:26152]

Pathway: riboflavin biosynthesis (cofactor biosynthesis) in Paenibacillus dendrobii.
